# Protein modification > phosphorylation > protein kinase (Haspin)

Organism: Physcomitrium patens
Source: MapMan bin assignment (PLAZA 5.0)

Genes assigned to this bin (1):
- LOC112282065 (uncharacterized LOC112282065)

Identifier: 18.4.11
Parent bin: Protein modification > phosphorylation
